Urate degradation in Globisporangium ultimum DAOM BR144

Class: Purine metabolism. Proteins placed by automatic annotation (unreviewed entries).

Sub-pathway: (S)-allantoin from urate
Step 1 of 3: factor independent urate hydroxylase (EC 1.7.3.3). Genes: PYU1_G001757 (K3W9W7)
  urate + O2 + H2O = 5-hydroxyisourate + H2O2 [RHEA:21368]
